# Multi-process regulation > SnRK1-kinase regulatory system > SnRK1 protein kinase complex > regulatory subunit gamma

Organism: Setaria viridis
Source: MapMan bin assignment (PLAZA 5.0)

Genes assigned to this bin (4):
LOC117854729, LOC117856058, LOC117858995, LOC117865958

Identifier: 27.3.1.3
Parent bin: Multi-process regulation > SnRK1-kinase regulatory system > SnRK1 protein kinase complex
